Organism: Phyllostachys edulis
Source: MapMan bin assignment (PLAZA 5.0)

Genes assigned to this bin (1):
- PH02Gene28599

MapMan bin: Protein translocation > endoplasmic reticulum > co-translational insertion system > SRP (signal recognition particle) complex > component SRP68
Identifier: 23.3.1.1.6
Parent bin: Protein translocation > endoplasmic reticulum > co-translational insertion system > SRP (signal recognition particle) complex
